Oxidative Phosphorylation in Herbaspirillum chlorophenolicum CPW301
Subsystem of EMBL GEMs Herbaspirillum chlorophenolicum CPW301, a genome-scale metabolic model of Herbaspirillum chlorophenolicum CPW301. It holds 20 reactions and 30 genes.
The model file names no subsystems; reactions are grouped by the subsystem or pathway that their identifiers have in BiGG, VMH, KEGG or MetaCyc, so a group may be only a fragment of its pathway.

1. Cytochrome oxidase bd (ubiquinol-8: 2 protons)
   2 H+ [cytosol] + 0.5 O2 [cytosol] + Ubiquinol-8 [cytosol] => H2O [cytosol] + Ubiquinone-8 [cytosol] + 2 H+ [extracellular space]
   Genes: WP_050466179.1 and WP_050466180.1

2. Cytochrome oxidase bd (ubiquinol-8: 2 protons) (periplasm)
   2 H+ [cytosol] + 0.5 O2 [cytosol] + Ubiquinol-8 [cytosol] => H2O [cytosol] + Ubiquinone-8 [cytosol] + 2 H+ [periplasm]
   Genes: WP_050466179.1 and WP_050466180.1

3. Cytochrome oxidase bo3 (ubiquinol-8: 2.5 protons)
   2.5 H+ [cytosol] + 0.5 O2 [cytosol] + Ubiquinol-8 [cytosol] => H2O [cytosol] + Ubiquinone-8 [cytosol] + 2.5 H+ [extracellular space]
   Genes: WP_050468839.1 and WP_050468840.1 and WP_050468841.1 and WP_050468883.1

4. Cytochrome oxidase bo3 (ubiquinol-8: 4 protons) (periplasm)
   4 H+ [cytosol] + 0.5 O2 [cytosol] + Ubiquinol-8 [cytosol] => H2O [cytosol] + Ubiquinone-8 [cytosol] + 4 H+ [periplasm]
   Genes: WP_050468839.1 and WP_050468840.1 and WP_050468841.1 and WP_050468883.1

5. Glycerol-3-phosphate dehydrogenase (ubiquinone-8)
   Glycerol 3-phosphate + Ubiquinone-8 => Dihydroxyacetone phosphate + Ubiquinol-8  (cytosol)
   Genes: WP_050466155.1

6. Glucose dehydrogenase (ubiquinone-8 as acceptor) (periplasm)
   Ubiquinone-8 [cytosol] + D-Glucose [periplasm] + H2O [periplasm] => Ubiquinol-8 [cytosol] + D-Gluconate [periplasm] + H+ [periplasm]

7. L-Lactate dehydrogenase (ubiquinone), EC 1.1.2.3
   L-Lactate + Ubiquinone-8 => Pyruvate + Ubiquinol-8  (cytosol)
   Genes: WP_050467615.1 or WP_050467849.1

8. NADPH Quinone Reductase (Ubiquinone-8)
   H+ + NADPH + Ubiquinone-8 => NADP+ + Ubiquinol-8  (cytosol)
   Genes: WP_050466655.1 or WP_050467957.1

9. NAD transhydrogenase, EC 1.6.1.3
   NAD+ + NADPH => NADH + NADP+  (cytosol)
   Genes: WP_050468200.1 and WP_050468201.1

10. Nitrite Reductase (NADH), EC 1.7.1.4
   5 H+ + 3 NADH + Nitrite => 2 H2O + 3 NAD+ + Ammonium  (cytosol)
   Genes: WP_050467855.1 and WP_050467926.1

11. QRr
   H+ + NADPH + Ubiquinone => NADP+ + Ubiquinol  (cytosol)
   Genes: WP_050468360.1

12. NAD(P) transhydrogenase, EC 1.6.1.1
   NADH [cytosol] + NADP+ [cytosol] + 2 H+ [extracellular space] => 2 H+ [cytosol] + NAD+ [cytosol] + NADPH [cytosol]
   Genes: WP_050468200.1 and WP_050468201.1

13. NAD(P) transhydrogenase (periplasm), EC 1.6.1.1
   NADH [cytosol] + NADP+ [cytosol] + 2 H+ [periplasm] => 2 H+ [cytosol] + NAD+ [cytosol] + NADPH [cytosol]
   Genes: WP_050468200.1 and WP_050468201.1

14. Thioredoxin reductase (NADPH), EC 1.8.1.9
   H+ + NADPH + Oxidized thioredoxin => NADP+ + Reduced thioredoxin  (cytosol)
   Genes: WP_050466315.1 or WP_050467129.1 or WP_050467781.1 or WP_050469763.1 or WP_050469827.1 or (WP_050466315.1 and WP_050469112.1)

15. CYO1b
   0.5 O2 + 2 Ferrocytochrome c C42H53FeN8O6S2 => H2O + 2 Ferricytochrome c  (cytosol)
   Genes: WP_050466706.1 and WP_050466707.1 and WP_050466708.1 and WP_050466800.1

16. CYO1 KT
   2 H+ [cytosol] + Ubiquinol-8 [cytosol] + 2 Ferricytochrome c [cytosol] => Ubiquinone-8 [cytosol] + 2 H+ [periplasm] + 2 Ferrocytochrome c C42H53FeN8O6S2 [cytosol]
   Genes: WP_050466658.1 and WP_050466659.1 and WP_050466660.1

17. Cytochrome oxidase bd (menaquinol-8: 2 protons) (periplasm)
   2 H+ [cytosol] + Menaquinol 8 [cytosol] + 0.5 O2 [cytosol] => H2O [cytosol] + Menaquinone 8 [cytosol] + 2 H+ [periplasm]
   Genes: WP_050466179.1 and WP_050466180.1

18. L-Lactate dehydrogenase (menaquinone), EC 1.1.2.3
   L-Lactate + Menaquinone 8 => Menaquinol 8 + Pyruvate  (cytosol)
   Genes: WP_050467615.1 or WP_050467849.1

19. NADH dehydrogenase (menaquinone-8 & 0 protons)
   H+ + Menaquinone 8 + NADH => Menaquinol 8 + NAD+  (cytosol)
   Genes: WP_050466651.1

20. NADPH Quinone Reductase (Menaquinone-8)
   H+ + Menaquinone 8 + NADPH => Menaquinol 8 + NADP+  (cytosol)
   Genes: WP_050466651.1

Genes: WP_050466706.1, WP_050466707.1, WP_050466708.1, WP_050466800.1, WP_050466658.1, WP_050466659.1, WP_050466660.1, WP_050466179.1, WP_050466180.1, WP_050468839.1, WP_050468840.1, WP_050468841.1, WP_050468883.1, WP_050466155.1, WP_050467615.1, WP_050467849.1, WP_050466651.1, WP_050466655.1, WP_050467957.1, WP_050468200.1, WP_050468201.1, WP_050467855.1, WP_050467926.1, WP_050468360.1, WP_050466315.1, WP_050467129.1, WP_050467781.1, WP_050469763.1, WP_050469827.1, WP_050469112.1